Lanosterol biosynthesis in Leishmania infantum

Class: Terpene metabolism. Proteins placed by automatic annotation (unreviewed entries).

Sub-pathway: lanosterol from farnesyl diphosphate
Step 1 of 3: squalene synthase (EC 2.5.1.21). Genes: LINJ_31_3050 (A4I799)
  2 (2E,6E)-farnesyl diphosphate + NADH + H(+) = squalene + 2 diphosphate + NAD(+) [RHEA:32299]
  2 (2E,6E)-farnesyl diphosphate + NADPH + H(+) = squalene + 2 diphosphate + NADP(+) [RHEA:32295]
Step 2 of 3: squalene monooxygenase (EC 1.14.14.17). Genes: LINJ_13_1360 (A4HVU0)
  squalene + reduced [NADPH--hemoprotein reductase] + O2 = (S)-2,3-epoxysqualene + oxidized [NADPH--hemoprotein reductase] + H2O + H(+) [RHEA:25282]
